Tartrate degradation in Ancylobacter aquaticus

Class: Carbohydrate acid metabolism. Proteins placed by automatic annotation (unreviewed entries).

Sub-pathway: 2-hydroxy-3-oxosuccinate from L-tartrate
Step 1 of 1: tartrate decarboxylase (EC 4.1.1.73); tartrate dehydrogenase (EC 1.1.1.93); D-malate dehydrogenase (decarboxylating) (EC 1.1.1.83). Genes: EV667_1493 (A0A4R1I7J8)
  (2R,3R)-tartrate + H(+) = (R)-glycerate + CO2 [RHEA:13317]
  (2R,3R)-tartrate + NAD(+) = 2-hydroxy-3-oxosuccinate + NADH + H(+) [RHEA:15209]
  tartrate + NAD(+) = 2-hydroxy-3-oxosuccinate + NADH + H(+) [RHEA:18853]
  (R)-malate + NAD(+) = pyruvate + CO2 + NADH [RHEA:18365]
  (2R,3S)-tartrate + NAD(+) = 2-hydroxy-3-oxosuccinate + NADH + H(+) [RHEA:16457]
Step 1 of 1: tartrate dehydrogenase (EC 1.1.1.93); tartrate decarboxylase (EC 4.1.1.73); D-malate dehydrogenase (decarboxylating) (EC 1.1.1.83). Genes: EV667_1489 (A0A4R1IC61)
  tartrate + NAD(+) = 2-hydroxy-3-oxosuccinate + NADH + H(+) [RHEA:18853]
  (2R,3R)-tartrate + H(+) = (R)-glycerate + CO2 [RHEA:13317]
  (R)-malate + NAD(+) = pyruvate + CO2 + NADH [RHEA:18365]
  (2R,3R)-tartrate + NAD(+) = 2-hydroxy-3-oxosuccinate + NADH + H(+) [RHEA:15209]
  (2R,3S)-tartrate + NAD(+) = 2-hydroxy-3-oxosuccinate + NADH + H(+) [RHEA:16457]
